LPS lipid A biosynthesis in Streptomyces indicus

Class: Bacterial outer membrane biogenesis. Proteins placed by automatic annotation (unreviewed entries).

Member: UDP-N-acetylglucosamine diphosphorylase (EC 2.7.7.23); glucosamine-1-phosphate N-acetyltransferase (EC 2.3.1.157). Genes: glmU (SAMN05421806_11750, A0A1G9GVY8)
  N-acetyl-alpha-D-glucosamine 1-phosphate + UTP + H(+) = UDP-N-acetyl-alpha-D-glucosamine + diphosphate [RHEA:13509]
  alpha-D-glucosamine 1-phosphate + acetyl-CoA = N-acetyl-alpha-D-glucosamine 1-phosphate + CoA + H(+) [RHEA:13725]
